Lipoprotein biosynthesis (signal peptide cleavage) in Alkalibaculum sporogenes

Class: Protein modification. Proteins placed by automatic annotation (unreviewed entries).

Other members. Genes: lspA (GC105_03780, A0A6A7K662), lspA (GC105_04530, A0A6A7K6N2)
